EMBL GEMs Parageobacillus thermoglucosidasius DSM 2542: Arginine and proline metabolism
Organism: Parageobacillus thermoglucosidasius DSM 2542
29 reactions and 32 genes.
The model file names no subsystems; reactions are grouped by the subsystem or pathway that their identifiers have in BiGG, VMH, KEGG or MetaCyc, so a group may be only a fragment of its pathway.

- N2-Acetyl-L-ornithine + H2O → Acetate + Ornithine in the cytosol. Acetylornithine deacetylase (EC 3.5.1.16), no gene assigned.
- 2-Oxoglutarate + Ornithine → L-Glutamate + L-Glutamate 5-semialdehyde in the cytosol. Ornithine transaminase (EC 2.6.1.13), encoded by BCV53_RS06980 [WP_042383661_1].
- L-Glutamate 5-semialdehyde → 1-Pyrroline-5-carboxylate + H+ + H2O in the cytosol. L-glutamate 5-semialdehyde dehydratase (spontaneous), spontaneous (no gene).
- 1-Pyrroline-5-carboxylate + 2 H2O + NAD+ → L-Glutamate + H+ + NADH in the cytosol. 1-pyrroline-5-carboxylate dehydrogenase (EC 1.5.1.12), encoded by pruA [WP_003253300_1].
- Acetyl-CoA + L-Glutamate → N-Acetyl-L-glutamate + CoA + H+ in the cytosol. N-acetylglutamate synthase (EC 2.3.1.1), encoded by argJ [WP_042383606_1].
- N-Acetyl-L-glutamate + ATP → N-Acetyl-L-glutamyl 5-phosphate + ADP in the cytosol. Acetylglutamate kinase (EC 2.7.2.8), encoded by argB [WP_042383604_1].
- N-Acetyl-L-glutamate 5-semialdehyde + NADP+ + Phosphate ⇌ N-Acetyl-L-glutamyl 5-phosphate + H+ + NADPH in the cytosol. N-acetyl-g-glutamyl-phosphate reductase (EC 1.2.1.38), encoded by argC [WP_042383609_1].
- N2-Acetyl-L-ornithine + 2-Oxoglutarate ⇌ N-Acetyl-L-glutamate 5-semialdehyde + L-Glutamate in the cytosol. Acetylornithine transaminase (EC 2.6.1.11), encoded by BCV53_RS11345 [WP_035502730_1] or argD [WP_042383602_1].
- ATP + L-Glutamate → ADP + L-Glutamate 5-phosphate in the cytosol. Glutamate 5-kinase (EC 2.7.2.11), encoded by proB [WP_003249774_1].
- L-Glutamate 5-phosphate + H+ + NADPH → L-Glutamate 5-semialdehyde + NADP+ + Phosphate in the cytosol. Glutamate-5-semialdehyde dehydrogenase (EC 1.2.1.41), encoded by BCV53_RS15085 [WP_042383865_1].
- L-Glutamate + 2-keto-4-methylthiobutyrate → 2-Oxoglutarate + L-Methionine in the cytosol. 2-keto-4-methylthiobutyrate transamination (EC 2.6.1.5, 2.6.1.57), encoded by nikB [WP_003251187_1].
- 4-Aminobutanoate + 2-Oxoglutarate → L-Glutamate + Succinic semialdehyde in the cytosol. 4-aminobutyrate transaminase (EC 2.6.1.19), encoded by gabT [WP_003250994_1] or BCV53_RS11345 [WP_035502730_1].
- H2O + NAD+ + Succinic semialdehyde → 2 H+ + NADH + Succinate in the cytosol. Succinate-semialdehyde dehydrogenase (NAD) (EC 1.2.1.24), encoded by BCV53_RS05410 [WP_003253058_1] or BCV53_RS14255 [WP_013400656_1].
- H2O + NADP+ + Succinic semialdehyde → 2 H+ + NADPH + Succinate in the cytosol. Succinate-semialdehyde dehydrogenase (NADP) (EC 1.2.1.79), encoded by BCV53_RS05410 [WP_003253058_1].
- 2-Oxoglutarate + Putrescine → 4-Aminobutanal + L-Glutamate in the cytosol. Putrescine Transaminase (EC 2.6.1.82), encoded by BCV53_RS11345 [WP_035502730_1].
- 4-Aminobutanal + H2O + NAD+ → 4-Aminobutanoate + 2 H+ + NADH in the cytosol. Aminobutyraldehyde dehydrogenase (EC 1.2.1.3), encoded by BCV53_RS15005 [WP_003249798_1] or BCV53_RS07760 [WP_003252212_1].
- 1-Pyrroline-5-carboxylate + 2 H+ + NADPH → NADP+ + L-Proline in the cytosol. Pyrroline-5-carboxylate reductase (EC 1.5.1.2), encoded by comER [WP_003249019_1] or proI [WP_003249353_1].
- S-Adenosyl-L-methionine + H+ → S-Adenosylmethioninamine + CO2 in the cytosol. Adenosylmethionine decarboxylase (EC 4.1.1.50), encoded by speD [WP_003248680_1].
- S-Adenosylmethioninamine + Putrescine → 5-Methylthioadenosine + H+ + Spermidine in the cytosol. Spermidine synthase (EC 2.5.1.16), encoded by speE [WP_013400873_1] or speE [WP_013401860_1].
- 5-Methylthioadenosine + H2O → 5-Methylthio-D-ribose + Adenine in the cytosol. Methylthioadenosine nucleosidase (EC 3.2.2.9), encoded by mtnN [WP_003248981_1].
- 5-Methylthio-D-ribose + ATP → ADP + H+ + 5-Methylthio-5-deoxy-D-ribose 1-phosphate in the cytosol. 5-methylthioribose kinase (EC 2.7.1.100), encoded by mtnK [WP_003252156_1].
- 5-Methylthio-5-deoxy-D-ribose 1-phosphate ⇌ 5-Methylthio-5-deoxy-D-ribulose 1-phosphate in the cytosol. 5-methylthioribose-1-phosphate isomerase (EC 5.3.1.23), encoded by mtnA [WP_003252158_1].
- 5-Methylthio-5-deoxy-D-ribulose 1-phosphate → H2O + 2,3-diketo-5-methylthio-1-phosphopentane in the cytosol. 5-Methylthio-5-deoxy-D-ribulose 1-phosphate dehydratase (EC 4.2.1.109), encoded by BCV53_RS07945 [WP_003252145_1].
- H2O + L-Prolinylglycine → Glycine + L-Proline in the cytosol. Aminopeptidase (pro-gly), encoded by BCV53_RS00135 [WP_013876312_1] or BCV53_RS16280 [WP_042384152_1].
- L-Aspartate + ATP + L-Citrulline → AMP + N(omega)-(L-Arginino)succinate + H+ + Diphosphate in the cytosol. Argininosuccinate synthase (EC 6.3.4.5), encoded by BCV53_RS18285 [WP_003248633_1].
- N(omega)-(L-Arginino)succinate ⇌ L-Arginine + Fumarate in the cytosol. Argininosuccinate lyase (EC 4.3.2.1), encoded by argH [WP_003248635_1].
- L-Arginine + H+ → Agmatine + CO2 in the cytosol. Arginine decarboxylase (EC 4.1.1.19), encoded by BCV53_RS08335 [WP_003252032_1].
- Agmatine + H2O → Putrescine + Urea in the cytosol. Agmatinase (EC 3.5.3.11), encoded by speB [WP_003253742_1].
- 2 ATP + L-Glutamine + H2O + Bicarbonate → 2 ADP + Carbamoyl phosphate + L-Glutamate + 2 H+ + Phosphate in the cytosol. Carbamoyl-phosphate synthase (glutamine-hydrolysing) (EC 6.3.5.5), encoded by (carB [WP_003251868_1] and BCV53_RS08740 [WP_003251869_1]) or (carB [WP_003252369_1] and BCV53_RS07280 [WP_041270111_1]).